Organism: Blastococcus mobilis. Proteins placed by automatic annotation (unreviewed entries).

Sub-pathway: alpha-ribazole from 5,6-dimethylbenzimidazole
Step 1 of 2: nicotinate-nucleotide--dimethylbenzimidazole phosphoribosyltransferase (EC 2.4.2.21). Genes: cobT (SAMN06272737_10566, A0A238VVS7)
  5,6-dimethylbenzimidazole + nicotinate beta-D-ribonucleotide = alpha-ribazole 5'-phosphate + nicotinate + H(+) [RHEA:11196]

Pathway: alpha-ribazole biosynthesis (nucleoside biosynthesis) in Blastococcus mobilis.
